Organism: Oryza sativa ssp. indica
Source: MapMan bin assignment (PLAZA 5.0)

Genes assigned to this bin (1):
- OsR498G0307007300.01

MapMan bin: Cell cycle organisation > cytokinesis > cell-plate formation > SNARE cell-plate vesicle fusion complex > Qa-SNARE component KNOLLE
Identifier: 13.4.2.3.1
Parent bin: Cell cycle organisation > cytokinesis > cell-plate formation > SNARE cell-plate vesicle fusion complex
